AGORA2 Corynebacterium mastitidis DSM 44356: Peptide metabolism
Organism: Corynebacterium mastitidis DSM 44356
18 reactions and 4 genes.

1. Hydrolysis of L-alanyl-L-aspartate, EC 3.4.11.23
   L-alanyl-L-aspartate + Water <-> L-alanine + L-aspartate  (cytosol)
   Genes: (map [B140_RS0100510] or map [B140_RS0105580]) or B140_RS0101360 or B140_RS0107930 or pepN [B140_RS0102220]
   MetaNetX MNXR63966

2. Hydrolysis of L-alanyl-L-glutamine, EC 3.4.11.23
   L-alanyl-L-glutamine + Water <-> L-alanine + L-glutamine  (cytosol)
   Genes: (map [B140_RS0105580] or map [B140_RS0100510]) or B140_RS0101360 or B140_RS0107930 or pepN [B140_RS0102220]
   MetaNetX MNXR63967

3. Hydrolysis of L-alanyl-L-glutamate, EC 3.4.11.23
   L-alanyl-L-glutamate + Water <-> L-alanine + L-glutamate  (cytosol)
   Genes: (map [B140_RS0100510] or map [B140_RS0105580]) or B140_RS0101360 or B140_RS0107930 or pepN [B140_RS0102220]
   MetaNetX MNXR46338

4. Hydrolysis of L-alanylglycine, EC 3.4.11.23
   L-alanylglycine + Water <-> L-alanine + Glycine  (cytosol)
   Genes: (map [B140_RS0105580] or map [B140_RS0100510]) or B140_RS0101360 or B140_RS0107930 or pepN [B140_RS0102220]
   MetaNetX MNXR63968

5. Hydrolysis of L-alanyl-L-histidine, EC 3.4.11.23
   L-alanyl-L-histidine + Water <-> L-alanine + L-histidine  (cytosol)
   Genes: (map [B140_RS0105580] or map [B140_RS0100510]) or B140_RS0101360 or B140_RS0107930 or pepN [B140_RS0102220]
   MetaNetX MNXR63969

6. Hydrolysis of L-alanyl-L-leucine, EC 3.4.11.23
   L-alanyl-L-leucine + Water <-> L-alanine + L-leucine  (cytosol)
   Genes: (map [B140_RS0100510] or map [B140_RS0105580]) or B140_RS0101360 or B140_RS0107930 or pepN [B140_RS0102220]
   MetaNetX MNXR14387

7. Hydrolysis of L-alanyl-L-threonine, EC 3.4.11.23
   L-alanyl-L-threonine + Water <-> L-alanine + L-threonine  (cytosol)
   Genes: (map [B140_RS0105580] or map [B140_RS0100510]) or B140_RS0101360 or B140_RS0107930 or pepN [B140_RS0102220]
   MetaNetX MNXR80879

8. Hydrolysis of L-methionyl-L-alanine, EC 3.4.11.23
   Water + L-methionyl-L-alanine <-> L-alanine + L-methionine  (cytosol)
   Genes: (map [B140_RS0100510] or map [B140_RS0105580]) or B140_RS0101360 or B140_RS0107930 or pepN [B140_RS0102220]
   MetaNetX MNXR80876

9. Hydrolysis of Glycyl-L-methionine, EC 3.4.11.23
   Glycyl-L-methionine + Water <-> Glycine + L-methionine  (cytosol)
   Genes: (map [B140_RS0105580] or map [B140_RS0100510]) or B140_RS0101360 or B140_RS0107930 or pepN [B140_RS0102220]
   MetaNetX MNXR63965

10. Hydrolysis of Glycyl-L-asparagine, EC 3.4.11.23
   Glycyl-L-asparagine + Water <-> L-asparagine + Glycine  (cytosol)
   Genes: (map [B140_RS0105580] or map [B140_RS0100510]) or B140_RS0101360 or B140_RS0107930 or pepN [B140_RS0102220]
   MetaNetX MNXR63971

11. Hydrolysis of Glycyl-L-aspartate, EC 3.4.11.23
   Glycyl-L-aspartate + Water <-> L-aspartate + Glycine  (cytosol)
   Genes: (map [B140_RS0100510] or map [B140_RS0105580]) or B140_RS0101360 or B140_RS0107930 or pepN [B140_RS0102220]
   MetaNetX MNXR63975

12. Hydrolysis of Glycyl-L-glutamine, EC 3.4.11.23
   Glycyl-L-glutamine + Water <-> L-glutamine + Glycine  (cytosol)
   Genes: (map [B140_RS0100510] or map [B140_RS0105580]) or B140_RS0101360 or B140_RS0107930 or pepN [B140_RS0102220]
   MetaNetX MNXR63972

13. Hydrolysis of Glycyl-L-glutamate, EC 3.4.11.23
   Glycyl-L-glutamate + Water <-> L-glutamate + Glycine  (cytosol)
   Genes: (map [B140_RS0100510] or map [B140_RS0105580]) or B140_RS0101360 or B140_RS0107930 or pepN [B140_RS0102220]
   MetaNetX MNXR63973

14. Hydrolysis of Glycylleucine, EC 3.4.11.2
   Glycylleucine + Water <-> Glycine + L-leucine  (cytosol)
   Genes: (map [B140_RS0100510] or map [B140_RS0105580]) or B140_RS0101360 or B140_RS0107930 or pepN [B140_RS0102220]
   MetaNetX MNXR100349

15. Hydrolysis of Glycylphenylalanine, EC 3.4.11.2
   Glycylphenylalanine + Water <-> Glycine + L-phenylalanine  (cytosol)
   Genes: (map [B140_RS0100510] or map [B140_RS0105580]) or B140_RS0101360 or B140_RS0107930 or pepN [B140_RS0102220]
   MetaNetX MNXR100357

16. Hydrolysis of Prolylglycine, EC 3.4.13.18
   Glycylproline + Water <-> Glycine + L-proline  (cytosol)
   Genes: (map [B140_RS0105580] or map [B140_RS0100510]) or B140_RS0101360 or B140_RS0107930 or pepN [B140_RS0102220]
   MetaNetX MNXR100360

17. Hydrolysis of Glycyl-L-tyrosine, EC 3.4.11.23
   Glycyl-L-tyrosine + Water <-> Glycine + L-tyrosine  (cytosol)
   Genes: (map [B140_RS0105580] or map [B140_RS0100510]) or B140_RS0101360 or B140_RS0107930 or pepN [B140_RS0102220]
   MetaNetX MNXR29607

18. Gly-Cys aminopeptidase
   Gly-Cys + Water -> L-cysteine + Glycine  (cytosol)
   Genes: (map [B140_RS0105580] or map [B140_RS0100510]) or B140_RS0101360 or B140_RS0107930 or pepN [B140_RS0102220]
   MetaNetX MNXR29604